allantoin degradation to ureidoglycolate I (urea producing)

Organism: Zea mays NC350
Source: MaizeGDB_E2P2_NC350 E2P2 pathway table (computationally predicted pathway/genome database)

Reaction steps:
1. (S)-(+)-allantoin + H2O => H+ + allantoate (EC 3.5.2.5; ALLANTOINASE-RXN)
   enzyme: allantoinase, encoded by Zm00036ab446450
2. H2O + allantoate => (S)-ureidoglycolate + urea (EC 3.5.3.4; ALLANTOICASE-RXN)
   no enzyme is linked to this step in the database

Genes (1): Zm00036ab446450

Identifier: PWY-5697
Pathway class: Allantoin Degradation
Evidence in the reference record: computational

Summary (from the reference record of this pathway):
Many organisms that degrade (S)-(+)-allantoin do so with the concomitant production of urea. There are two steps in which urea can form during allantoin degradation, and the first of them is the conversion of allantoate to (S)-ureidoglycolate (other organisms can perform this conversion with production of ammonia, see allantoin degradation to ureidoglycolate II (ammonia producing)). The enzyme responsible for this reaction is allantoicase, also known as allantoate amidinohydrolase. The urea that is formed is usually broken down to ammonia, either directly, by the enzyme urease, or in two steps, via the intermediate urea-1-carboxylate (see Urea Degradation).
